A KEGG organism pathway
Organism: Leptothermofonsia sichuanensis (Prokaryotes > Bacteria > Cyanobacteriota > Leptothermofonsia)
Derived from the reference map by orthology, which does not show that the pathway is active here.

Reactions
- (5S,6S)-6-Amino-5-hydroxycyclohexa-1,3-diene-1-carboxylate <=> (1R,6S)-6-Amino-5-oxocyclohex-2-ene-1-carboxylate (R09707, EC 5.3.3.17). Catalysed by trans-2,3-dihydro-3-hydroxyanthranilate isomerase: J5X98_09610.
- Chorismate => Anthranilate. Chorismate + L-Glutamine <=> Anthranilate + Pyruvate + L-Glutamate (R00986, EC 4.1.3.27). Catalysed by anthranilate synthase component I: J5X98_02445; anthranilate synthase component II: J5X98_21785.

Name of this pathway: Phenazine biosynthesis - Leptothermofonsia sichuanensis
KEGG pathway lsk00405
Class: Metabolism > Biosynthesis of other secondary metabolites
